Glyoxylate cycle in Ruegeria marina

Class: Carbohydrate metabolism. Proteins placed by automatic annotation (unreviewed entries).

Sub-pathway: (S)-malate from isocitrate
Step 2 of 2: malate synthase (EC 2.3.3.9). Genes: glcB (SAMN04488239_11536, A0A1G7AS03)
  glyoxylate + acetyl-CoA + H2O = (S)-malate + CoA + H(+) [RHEA:18181]
